KRT75: predicted functional interactions
Reactome functional interaction network. Organism: Homo sapiens.

KRT75 has a predicted functional interaction (classifier score) with KRT3 (0.94), KRT76 (0.94), PRPH (0.94).